Organism: Asparagus officinalis
Source: MapMan bin assignment (PLAZA 5.0)

Genes assigned to this bin (4):
evm.TU.AsparagusV1_01.165.V1.1 evm.TU.AsparagusV1_02.385.V1.1 evm.TU.AsparagusV1_05.492.V1.1 evm.TU.AsparagusV1_08.318.V1.1

MapMan bin: DNA damage response > homologous recombination repair (HR) > DNA resection MRE11-RAD50-NBS1 (MRN) complex > component RAD50
Identifier: 14.3.3.2
Parent bin: DNA damage response > homologous recombination repair (HR) > DNA resection MRE11-RAD50-NBS1 (MRN) complex
